Organism: Lotus japonicus
Source: MapMan bin assignment (MapMan store resource 543)

Genes assigned to this bin (2):
- lotjagi5g1v0350800
- lotjagi5g1v0343900

MapMan bin: Vesicle trafficking > retrograde trafficking > Coat protein I (COPI) coatomer machinery > coat protein complex > cargo adaptor F-subcomplex > subunit delta
Identifier: 22.2.1.1.4.3
Parent bin: Vesicle trafficking > retrograde trafficking > Coat protein I (COPI) coatomer machinery > coat protein complex > cargo adaptor F-subcomplex
